A KEGG organism pathway
Organism: Myotis lucifugus (little brown bat) (Eukaryotes > Animals > Mammals > Chiroptera)
The steps and any description are KEGG's general ones. This genome's genes are matched to them by orthology.

Interactions and regulation (reference wiring, genes placed by orthology)
- 102430370 [CSNK1E] phosphorylates PER2.
- PER2 activates the complex of 102430370 [CSNK1E] + PER2.
- The complex of 102430370 [CSNK1E] + PER2 changes state to the complex of 102430370 [CSNK1E] + PER2.
- The complex of 102430370 [CSNK1E] + PER2 changes state to the complex of 102430370 [CSNK1E] + PER2.
- The complex of 102430370 [CSNK1E] + PER2 inhibits the complex of BMAL1 + CLOCK.
- The complex of BMAL1 + CLOCK induces expression of PER2 and HLF.
- HLF induces expression of CLOCK and BMAL1.
- The complex of LSM12 + ATXN2/ATXN2L indirectly activates PER2.

Genes
- CLOCK (102440615): circadian locomoter output cycles protein kaput isoform X5 [K02223; EC 2.3.1.48]
- BMAL1 (102429587): aryl hydrocarbon receptor nuclear translocator-like protein 1 [K02296]
- PER2 (102433851): period circadian protein 2 [K02633]
- GSK3B (102428794): glycogen synthase kinase-3 beta isoform X13 [K03083; EC 2.7.11.26]
- 102430370: casein kinase I isoform X5 [K08960; EC 2.7.11.1]
- HLF (102423201): hepatic leukemia factor [K09057]
- ATXN2 (102418595): LOW QUALITY PROTEIN: ataxin-2 [K23625]
- ATXN2L (102433841): ataxin-2-like protein isoform X8 [K23625]
- LSM12 (102426292): protein LSM12 [K23643]

Name of this pathway: Circadian rhythm - fly - Myotis lucifugus (little brown bat)
KEGG pathway mlf04711
Class: Organismal Systems > Environmental adaptation
